Pathway: Toxoplasmosis - Prionailurus bengalensis (leopard cat)
KEGG pathway pbg05145
Organism: Prionailurus bengalensis (leopard cat) (Eukaryotes > Animals > Mammals > Carnivora)
Derived from the reference map by orthology, which does not show that the pathway is active here.
Class: Human Diseases > Infectious disease: parasitic

[Interactions and regulation (reference wiring, genes placed by orthology)]
IFNG binds IFNGR1/IFNGR2.
IFNGR1/IFNGR2 binds JAK1/JAK2.
JAK1/JAK2 activates STAT1 by phosphorylation.
STAT1 activates CIITA.
STAT1 induces expression of IRGM and NOS2.
CIITA induces expression of 122489381 [MHC2]/122489382 [MHC2]/122489383 [MHC2].
LY96 binds TLR4.
TLR4 activates MYD88.
MYD88 activates IRAK1/IRAK4.
IRAK1/IRAK4 activates TRAF6.
TRAF6 activates the complex of TAB1/TAB2 + MAP3K7.
SOCS1 inhibits JAK1/JAK2 by binding.
LAMC1 group (LAMC1, LAMB1, LAMA1, LAMA2, LAMA5, LAMA3, LAMA4, LAMB2, LAMB3, LAMB4, LAMC2, LAMC3) binds ITGA6/ITGB1.
HSPA8 group (HSPA8, 122476339 [HSPA1_6_8], 122478299 [HSPA1_6_8], 122478300 [HSPA1_6_8]) binds TLR2.
TLR2 activates MYD88.
MAP3K7 activates MAP2K3/MAP2K6 and CHUK/IKBKB/IKBKG by phosphorylation.
MAP3K7 indirectly activates MAPK10/MAPK9/MAPK8 and MAPK1/MAPK3 by phosphorylation.
MAP2K3/MAP2K6 activates MAPK12 group (MAPK12, MAPK11, MAPK14, MAPK13) by phosphorylation.
CHUK/IKBKB/IKBKG phosphorylates NFKBIA/NFKBIB.
NFKBIA/NFKBIB dissociates from NFKB1/RELA.
NFKB1/RELA induces expression of NOS2, IL12A/IL12B, TNF, BCL2/BCL2L1 and BIRC2 group (BIRC2, XIAP, BIRC7, 122482885 [BIRC2_3]).
BIRC2 group inhibits CASP9 and CASP3.
CASP9 activates CASP3.
TNF binds TNFRSF1A.
TNFRSF1A indirectly activates CASP8.
CASP8 activates CASP3.
CD40LG binds CD40.
CD40 indirectly induces expression of IL12A/IL12B.
GNAI3 group (GNAI3, GNAI2, GNAI1, GNAO1) indirectly activates PIK3CG/PIK3R6/PIK3R5.
PIK3CG/PIK3R6/PIK3R5 activates PDPK1 via Phosphatidylinositol-3,4,5-trisphosphate.
PDPK1 activates AKT1/AKT3/AKT2 by phosphorylation.
AKT1/AKT3/AKT2 inhibits BAD by phosphorylation.
122473077 [CYC] group (122473077 [CYC], 122479500 [CYC], 122488013 [CYC], 122491714 [CYC]) activates CASP9.
PPIF activates 122487181 [CCR5].
122487181 [CCR5] activates GNAI3 group.
GNAI3 group indirectly induces expression of IL12A/IL12B.
ALOX5 is linked to Lipoxin A4 (relation type not given).
IL10 binds IL10RA/IL10RB.
IL10RA/IL10RB binds JAK1/TYK2.
JAK1/TYK2 activates STAT3 by phosphorylation.
STAT3 indirectly represses expression of IL12A/IL12B.

[Genes]
ALOX5 (122492984): polyunsaturated fatty acid 5-lipoxygenase [K00461; EC 1.13.11.34]
BAD (122483950): bcl2-associated agonist of cell death [K02158]
BCL2 (122470833): apoptosis regulator Bcl-2 [K02161]
CASP3 (122470647): caspase-3 isoform X1 [K02187; EC 3.4.22.56]
NFKB1 (122478010): nuclear factor NF-kappa-B p105 subunit isoform X1 [K02580]
NFKBIB (122494083): NF-kappa-B inhibitor beta isoform X1 [K02581]
TNF (122478253): tumor necrosis factor [K03156]
TNFRSF1A (122473857): tumor necrosis factor receptor superfamily member 1A [K03158]
CD40 (122467321): tumor necrosis factor receptor superfamily member 5 [K03160]
CD40LG (122477353): CD40 ligand [K03161]
TRAF6 (122483712): TNF receptor-associated factor 6 [K03175; EC 2.3.2.27]
122476339: LOW QUALITY PROTEIN: heat shock cognate 71 kDa protein-like [K03283]
122478299: heat shock 70 kDa protein 1 [K03283]
122478300: heat shock 70 kDa protein 1-like [K03283]
HSPA8 (122483090): heat shock cognate 71 kDa protein isoform X1 [K03283]
122487181: C-C chemokine receptor type 5-like [K04180]
MAPK1 (122470517): mitogen-activated protein kinase 1 [K04371; EC 2.7.11.24]
MAPK3 (122471493): mitogen-activated protein kinase 3 isoform X1 [K04371; EC 2.7.11.24]
CASP8 (122481641): caspase-8 [K04398; EC 3.4.22.61]
CASP9 (122479964): caspase-9 isoform X1 [K04399; EC 3.4.22.62]
TAB1 (122472775): TGF-beta-activated kinase 1 and MAP3K7-binding protein 1 isoform X1 [K04403]
TAB2 (122490077): TGF-beta-activated kinase 1 and MAP3K7-binding protein 2 [K04404]
MAP3K7 (122489770): mitogen-activated protein kinase kinase kinase 7 isoform X1 [K04427; EC 2.7.11.25]
MAP2K3 (122485071): dual specificity mitogen-activated protein kinase kinase 3 [K04432; EC 2.7.12.2]
MAP2K6 (122485830): dual specificity mitogen-activated protein kinase kinase 6 isoform X1 [K04433; EC 2.7.12.2]
MAPK10 (122478691): mitogen-activated protein kinase 10 isoform X1 [K04440; EC 2.7.11.24]
MAPK9 (122485896): mitogen-activated protein kinase 9 isoform X1 [K04440; EC 2.7.11.24]
MAPK8 (122492960): mitogen-activated protein kinase 8 isoform X1 [K04440; EC 2.7.11.24]
MAPK12 (122472987): mitogen-activated protein kinase 12 [K04441; EC 2.7.11.24]
MAPK11 (122472989): mitogen-activated protein kinase 11 isoform X1 [K04441; EC 2.7.11.24]
MAPK14 (122490348): mitogen-activated protein kinase 14 isoform X1 [K04441; EC 2.7.11.24]
MAPK13 (122490350): mitogen-activated protein kinase 13 isoform X1 [K04441; EC 2.7.11.24]
JAK2 (122475044): tyrosine-protein kinase JAK2 isoform X1 [K04447; EC 2.7.10.2]
AKT1 (122469592): RAC-alpha serine/threonine-protein kinase isoform X1 [K04456; EC 2.7.11.1]
AKT3 (122476061): RAC-gamma serine/threonine-protein kinase isoform X1 [K04456; EC 2.7.11.1]
AKT2 (122494042): RAC-beta serine/threonine-protein kinase isoform X1 [K04456; EC 2.7.11.1]
CHUK (122493134): inhibitor of nuclear factor kappa-B kinase subunit alpha isoform X1 [K04467; EC 2.7.11.10]
GNAO1 (122494226): guanine nucleotide-binding protein G(o) subunit alpha isoform X1 [K04534]
BCL2L1 (122496407): bcl-2-like protein 1 [K04570]
GNAI3 (122480896): guanine nucleotide-binding protein G(i) subunit alpha-3 [K04630]
GNAI2 (122487249): guanine nucleotide-binding protein G(i) subunit alpha-2 [K04630]
GNAI1 (122487816): guanine nucleotide-binding protein G(i) subunit alpha-1 [K04630]
IFNG (122473187): interferon gamma [K04687]
STAT3 (122485601): signal transducer and activator of transcription 3 isoform X1 [K04692]
SOCS1 (122471669): suppressor of cytokine signaling 1 [K04694]
XIAP (122477723): E3 ubiquitin-protein ligase XIAP [K04725; EC 2.3.2.27]
MYD88 (122492160): myeloid differentiation primary response protein MyD88 [K04729]
IRAK1 (122477987): interleukin-1 receptor-associated kinase 1 isoform X1 [K04730; EC 2.7.11.1]
IRAK4 (122473209): interleukin-1 receptor-associated kinase 4 isoform X1 [K04733; EC 2.7.11.1]
NFKBIA (122469008): NF-kappa-B inhibitor alpha [K04734]
RELA (122484468): transcription factor p65 [K04735]
IFNGR1 (122490015): interferon gamma receptor 1 [K05132]
IFNGR2 (122491220): interferon gamma receptor 2 [K05133]
IL10RA (122483016): interleukin-10 receptor subunit alpha [K05134]
IL10RB (122491225): interleukin-10 receptor subunit beta [K05135]
LY96 (122495497): lymphocyte antigen 96 [K05400]
IL12A (122491789): interleukin-12 subunit alpha [K05406]
IL12B (122493041): interleukin-12 subunit beta [K05425]
IL10 (122475789): interleukin-10 [K05443]
LAMC1 (122476097): laminin subunit gamma-1 [K05635]
LAMB1 (122487737): laminin subunit beta-1 [K05636]
LAMA1 (122470575): laminin subunit alpha-1 [K05637]
LAMA2 (122489971): laminin subunit alpha-2 isoform X1 [K05637]
ITGB1 (122473976): integrin beta-1 isoform X1 [K05719]
LAMA5 (122467189): laminin subunit alpha-5 isoform X1 [K06240]
LAMA3 (122470645): LOW QUALITY PROTEIN: laminin subunit alpha-3 [K06240]
LAMA4 (122489882): LOW QUALITY PROTEIN: laminin subunit alpha-4 [K06241]
LAMB2 (122488689): laminin subunit beta-2 isoform X1 [K06243]
LAMB3 (122476346): laminin subunit beta-3 [K06244]
LAMB4 (122487736): laminin subunit beta-4 [K06245]
LAMC2 (122475881): laminin subunit gamma-2 [K06246]
LAMC3 (122475400): laminin subunit gamma-3 [K06247]
PDPK1 (122471796): 3-phosphoinositide-dependent protein kinase 1 isoform X1 [K06276; EC 2.7.11.1]
ITGA6 (122481459): integrin alpha-6 isoform X1 [K06485]
122489381: HLA class II histocompatibility antigen, DM beta chain isoform X1 [K06752]
122489382: HLA class II histocompatibility antigen, DM alpha chain [K06752]
122489383: HLA class II histocompatibility antigen, DO alpha chain [K06752]
IKBKB (122472994): inhibitor of nuclear factor kappa-B kinase subunit beta isoform X1 [K07209; EC 2.7.11.10]
IKBKG (122477442): NF-kappa-B essential modulator isoform X1 [K07210]
CIITA (122471671): MHC class II transactivator isoform X1 [K08060; EC 2.7.11.1]
122473077: cytochrome c [K08738]
122479500: cytochrome c [K08738]
122488013: cytochrome c [K08738]
122491714: cytochrome c [K08738]
PPIF (122492903): peptidyl-prolyl cis-trans isomerase F, mitochondrial isoform X1 [K09565; EC 5.2.1.8]
TLR2 (122475284): toll-like receptor 2 [K10159]
TLR4 (122475419): toll-like receptor 4 isoform X1 [K10160]
JAK1 (122480600): tyrosine-protein kinase JAK1 [K11217; EC 2.7.10.2]
TYK2 (122486859): non-receptor tyrosine-protein kinase TYK2 [K11219; EC 2.7.10.2]
STAT1 (122481579): signal transducer and activator of transcription 1-alpha/beta [K11220]
LDLR (122486884): low-density lipoprotein receptor isoform X1 [K12473]
NOS2 (122485185): LOW QUALITY PROTEIN: nitric oxide synthase, inducible [K13241; EC 1.14.13.39]
TGFB1 (122494005): transforming growth factor beta-1 proprotein isoform X1 [K13375]
TGFB2 (122476025): transforming growth factor beta-2 proprotein isoform X1 [K13376]
TGFB3 (122469354): transforming growth factor beta-3 proprotein isoform X1 [K13377]
IRGM (122471542): immunity-related GTPase family M protein [K14139; EC 3.6.5.-]
122482885: baculoviral IAP repeat-containing protein 3-like [K16060]
BIRC2 (122482886): baculoviral IAP repeat-containing protein 2 [K16060]
BIRC7 (122467169): baculoviral IAP repeat-containing protein 7 isoform X1 [K16061]
PIK3CG (122487752): phosphatidylinositol 4,5-bisphosphate 3-kinase catalytic subunit gamma isoform [K21289; EC 2.7.1.153]
PIK3R6 (122484945): phosphoinositide 3-kinase regulatory subunit 6 [K21290]
PIK3R5 (122484946): phosphoinositide 3-kinase regulatory subunit 5 isoform X1 [K21290]
